GMP biosynthesis in Roseovarius bejariae

Class: Purine metabolism. Proteins placed by automatic annotation (unreviewed entries).

Sub-pathway: GMP from XMP (L-Gln route)
Step 1 of 1: GMP synthase (glutamine-hydrolyzing) (EC 6.3.5.2). Genes: guaA (FDP25_01830, A0A844CQC3)
  XMP + L-glutamine + ATP + H2O = GMP + L-glutamate + AMP + diphosphate + 2 H(+) [RHEA:11680]
